# Peptidoglycan biosynthesis - Aquipluma nitroreducens
KEGG pathway anf00550
Organism: Aquipluma nitroreducens (Prokaryotes > Bacteria > Bacteroidota > Aquipluma)
Derived from the reference map by orthology, which does not show that the pathway is active here.
Class: Metabolism > Glycan biosynthesis and metabolism

Reactions:
- UDP-N-acetyl-alpha-D-glucosamine => UDP-N-acetyl-3-(1-carboxyvinyl)-D-glucosamine. Phosphoenolpyruvate + UDP-N-acetyl-alpha-D-glucosamine <=> UDP-N-acetyl-3-(1-carboxyvinyl)-D-glucosamine + Orthophosphate (R00660, EC 2.5.1.7). Catalysed by UDP-N-acetylglucosamine 1-carboxyvinyltransferase: AQPE_1193.
- UDP-N-acetyl-3-(1-carboxyvinyl)-D-glucosamine => UDP-N-acetylmuramate. UDP-N-acetylmuramate + NAD+ <=> UDP-N-acetyl-3-(1-carboxyvinyl)-D-glucosamine + NADH + H+ (R03191, EC 1.3.1.98). Catalysed by UDP-N-acetylmuramate dehydrogenase: AQPE_1232.
- UDP-N-acetylmuramate => UDP-N-acetylmuramoyl-L-alanine. ATP + UDP-N-acetylmuramate + L-Alanine <=> ADP + Orthophosphate + UDP-N-acetylmuramoyl-L-alanine (R03193, EC 6.3.2.8). Catalysed by UDP-N-acetylmuramate--alanine ligase: AQPE_3040.
- UDP-N-acetylmuramoyl-L-alanine => UDP-N-acetylmuramoyl-L-alanyl-D-glutamate. ATP + UDP-N-acetylmuramoyl-L-alanine + D-Glutamate <=> ADP + Orthophosphate + UDP-N-acetylmuramoyl-L-alanyl-D-glutamate (R02783, EC 6.3.2.9). Catalysed by UDP-N-acetylmuramoylalanine--D-glutamate ligase: AQPE_3036.
- UDP-N-acetylmuramoyl-L-alanyl-gamma-D-glutamyl-L-lysine + D-Alanyl-D-alanine => UDPMurNAc(oyl-L-Ala-D-gamma-Glu-L-Lys-D-Ala-D-Ala). ATP + UDP-N-acetylmuramoyl-L-alanyl-gamma-D-glutamyl-L-lysine + D-Alanyl-D-alanine <=> ADP + Orthophosphate + UDPMurNAc(oyl-L-Ala-D-gamma-Glu-L-Lys-D-Ala-D-Ala) (R04573, EC 6.3.2.10). Catalysed by Alr-MurF fusion protein: AQPE_1374; UDP-N-acetylmuramoyl-tripeptide--D-alanyl-D-alanine ligase: AQPE_3379.
- UDPMurNAc(oyl-L-Ala-D-gamma-Glu-L-Lys-D-Ala-D-Ala) + di-trans,poly-cis-Undecaprenyl phosphate => MurAc(oyl-L-Ala-D-gamma-Glu-L-Lys-D-Ala-D-Ala)-diphospho-undecaprenol. UDPMurNAc(oyl-L-Ala-D-gamma-Glu-L-Lys-D-Ala-D-Ala) + di-trans,poly-cis-Undecaprenyl phosphate <=> UMP + MurAc(oyl-L-Ala-D-gamma-Glu-L-Lys-D-Ala-D-Ala)-diphospho-undecaprenol (R05629, EC 2.7.8.13). Catalysed by phospho-N-acetylmuramoyl-pentapeptide-transferase: AQPE_3035.
- MurAc(oyl-L-Ala-D-gamma-Glu-L-Lys-D-Ala-D-Ala)-diphospho-undecaprenol => Undecaprenyl-diphospho-N-acetylmuramoyl-(N-acetylglucosamine)-L-alanyl-gamma-D-glutamyl-L-lysyl-D-alanyl-D-alanine. MurAc(oyl-L-Ala-D-gamma-Glu-L-Lys-D-Ala-D-Ala)-diphospho-undecaprenol + UDP-N-acetyl-alpha-D-glucosamine <=> Undecaprenyl-diphospho-N-acetylmuramoyl-(N-acetylglucosamine)-L-alanyl-gamma-D-glutamyl-L-lysyl-D-alanyl-D-alanine + UDP (R05662, EC 2.4.1.227). Catalysed by UDP-N-acetylglucosamine--N-acetylmuramyl-(pentapeptide) pyrophosphoryl-undecaprenol N-acetylglucosamine transferase: AQPE_3038.
- UDP-N-acetylmuramoyl-L-alanyl-D-glutamate => UDP-N-acetylmuramoyl-L-alanyl-gamma-D-glutamyl-meso-2,6-diaminopimelate. ATP + UDP-N-acetylmuramoyl-L-alanyl-D-glutamate + meso-2,6-Diaminoheptanedioate <=> ADP + Orthophosphate + UDP-N-acetylmuramoyl-L-alanyl-gamma-D-glutamyl-meso-2,6-diaminopimelate (R02788, EC 6.3.2.13). Catalysed by UDP-N-acetylmuramoyl-L-alanyl-D-glutamate--2,6-diaminopimelate ligase: AQPE_3034.
- UDP-N-acetylmuramoyl-L-alanyl-gamma-D-glutamyl-meso-2,6-diaminopimelate + D-Alanyl-D-alanine => UDP-N-acetylmuramoyl-L-alanyl-D-glutamyl-6-carboxy-L-lysyl-D-alanyl-D-alanine. ATP + UDP-N-acetylmuramoyl-L-alanyl-gamma-D-glutamyl-meso-2,6-diaminopimelate + D-Alanyl-D-alanine <=> ADP + Orthophosphate + UDP-N-acetylmuramoyl-L-alanyl-D-glutamyl-6-carboxy-L-lysyl-D-alanyl-D-alanine (R04617, EC 6.3.2.10). Catalysed by Alr-MurF fusion protein: AQPE_1374; UDP-N-acetylmuramoyl-tripeptide--D-alanyl-D-alanine ligase: AQPE_3379.
- UDP-N-acetylmuramoyl-L-alanyl-D-glutamyl-6-carboxy-L-lysyl-D-alanyl-D-alanine + di-trans,poly-cis-Undecaprenyl phosphate => Undecaprenyl-diphospho-N-acetylmuramoyl-L-alanyl-D-glutamyl-meso-2,6-diaminopimeloyl-D-alanyl-D-alanine. UDP-N-acetylmuramoyl-L-alanyl-D-glutamyl-6-carboxy-L-lysyl-D-alanyl-D-alanine + di-trans,poly-cis-Undecaprenyl phosphate <=> UMP + Undecaprenyl-diphospho-N-acetylmuramoyl-L-alanyl-D-glutamyl-meso-2,6-diaminopimeloyl-D-alanyl-D-alanine (R05630, EC 2.7.8.13). Catalysed by phospho-N-acetylmuramoyl-pentapeptide-transferase: AQPE_3035.
- Undecaprenyl-diphospho-N-acetylmuramoyl-L-alanyl-D-glutamyl-meso-2,6-diaminopimeloyl-D-alanyl-D-alanine => Undecaprenyl-diphospho-N-acetylmuramoyl-(N-acetylglucosamine)-L-alanyl-D-glutamyl-meso-2,6-diaminopimeloyl-D-alanyl-D-alanine. Undecaprenyl-diphospho-N-acetylmuramoyl-L-alanyl-D-glutamyl-meso-2,6-diaminopimeloyl-D-alanyl-D-alanine + UDP-N-acetyl-alpha-D-glucosamine <=> Undecaprenyl-diphospho-N-acetylmuramoyl-(N-acetylglucosamine)-L-alanyl-D-glutamyl-meso-2,6-diaminopimeloyl-D-alanyl-D-alanine + UDP (R05032, EC 2.4.1.227). Catalysed by UDP-N-acetylglucosamine--N-acetylmuramyl-(pentapeptide) pyrophosphoryl-undecaprenol N-acetylglucosamine transferase: AQPE_3038.
- UDP-N-acetyl-3-(1-carboxyvinyl)-D-glucosamine => UDP-N-acetylmuramate. UDP-N-acetylmuramate + NADP+ <=> UDP-N-acetyl-3-(1-carboxyvinyl)-D-glucosamine + NADPH + H+ (R03192, EC 1.3.1.98). Catalysed by UDP-N-acetylmuramate dehydrogenase: AQPE_1232.
- D-Alanine <=> D-Alanyl-D-alanine. ATP + 2 D-Alanine <=> ADP + Orthophosphate + D-Alanyl-D-alanine (R01150, EC 6.3.2.4). Catalysed by D-alanine-D-alanine ligase: AQPE_1358.
- trans,trans-Farnesyl diphosphate => di-trans,poly-cis-Undecaprenyl diphosphate. trans,trans-Farnesyl diphosphate + 8 Isopentenyl diphosphate <=> di-trans,poly-cis-Undecaprenyl diphosphate + 8 Diphosphate (R06447, EC 2.5.1.31). Catalysed by undecaprenyl diphosphate synthase: AQPE_4113.
- di-trans,poly-cis-Undecaprenyl diphosphate => di-trans,poly-cis-Undecaprenyl phosphate. di-trans,poly-cis-Undecaprenyl diphosphate + H2O <=> di-trans,poly-cis-Undecaprenyl phosphate + Orthophosphate (R05627, EC 3.6.1.27). Catalysed by undecaprenyl-diphosphatase: AQPE_1401; undecaprenyl-diphosphatase: AQPE_4733.

Other genes on the map:
- AQPE_3033: cell division protein FtsI [Peptidoglycan synthetase] [K03587; EC 3.4.16.4]
- AQPE_3037: cell division protein FtsW [K03588; EC 2.4.99.28]
- AQPE_3397: monofunctional biosynthetic peptidoglycan transglycosylase [K03814; EC 2.4.99.28]
- AQPE_1757: monofunctional biosynthetic peptidoglycan transglycosylase [K05366; EC 2.4.99.28, 3.4.16.4]
- AQPE_5009: multimodular transpeptidase-transglycosylase [K05366; EC 2.4.99.28, 3.4.16.4]
- AQPE_3515: penicillin-binding protein 2 [K05515; EC 3.4.16.4]
- AQPE_3514: rod shape-determining protein RodA [K05837; EC 2.4.99.28]
- AQPE_1084: D-alanyl-D-alanine carboxypeptidase [K07259; EC 3.4.16.4, 3.4.21.-]
